Carbohydrate-active enzymes of one genome, by CAZy family (locus or protein name [GenBank protein]).
Glycoside Hydrolases (GH) in 51 proteins; GlycosylTransferases (GT) in 25 proteins; Polysaccharide Lyases (PL) in 1 proteins; Carbohydrate Esterases (CE) in 5 proteins; Auxiliary Activitys (AA) in 2 proteins; Carbohydrate-Binding Modules (CBM) in 7 proteins

GH1 (9): EF62_2764 [ADX80972.1]; EF62_1982 [ADX80204.1]; EF62_1453 [ADX79697.1]; EF62_0660 (Arbb1) [ADX78923.1]; EF62_0661 (Arbb2) [ADX78924.1]; EF62_1687 [ADX79914.1]; EF62_0680 (CelA) [ADX78943.1]; EF62_0870 (LacG) [ADX79122.1]; EF62_2589 (short fragment) [ADX80798.1]
GH2 (1): EF62_2866 [ADX81074.1]
GH3 (1): EF62_1682 [ADX79909.1]
GH4 (1): EF62_1862 [ADX80084.1]
GH13 (3): EF62_1801 (AmyY) [ADX80023.1]; EF62_1978 [ADX80200.1]; EF62_1800 (DexA) [ADX80022.1]
GH18 (2): EF62_2961 [ADX81168.1]; EF62_0696 [ADX78959.1]
GH18+GH20 (1): EF62_0497 (EndoE) [ADX78783.1]
GH23 (3): EF62_1901 [ADX80123.1]; EF62_2242 [ADX80459.1]; EF62_0530 [ADX78816.1]
GH25 (1): EF62_2473 [ADX80682.1]
GH25+CBM50+CBM50 (1): EF62_2354 [ADX80565.1]
GH31 (1): EF62_0923 [ADX79174.1]
GH32 (1): EF62_1979 [ADX80201.1]
GH35 (3): EF62_2198 [ADX80420.1]; EF62_2211 [ADX80433.1]; EF62_2176 [ADX80398.1]
GH38 (1): EF62_2083 [ADX80305.1]
GH63 (1): EF62_0454 [ADX78740.1]
GH65 (2): EF62_1330 (MalP) [ADX79576.1]; EF62_0229 (TrepP) [ADX78526.1]
GH73 (2): EF62_0621 [ADX78905.1]; EF62_2555 [ADX80764.1]
GH73+CBM50 (1): EF62_1963 [ADX80185.1]
GH73+CBM50+CBM50 (1): EF62_2792 [ADX81000.1]
GH73+CBM50+CBM50+CBM50+CBM50+CBM50 (1): EF62_1182+EF62_1183 [ADX79431.1]
GH88 (1): EF62_2531 [ADX80740.1]
GH92 (1): EF62_2511 [ADX80720.1]
GH94 (1): EF62_1683 [ADX79910.1]
GH101 (1): EF62_2171 [ADX80393.1]
GH125 (1): EF62_2084 [ADX80306.1]
GH126 (1): EF62_1258 [ADX79504.1]
GH136 (1): EF62_2524 (fragment) [ADX80733.1]
GH154 (1): EF62_2532 [ADX80741.1]
GH170 (3): EF62_2655 [ADX80864.1]; EF62_1915 [ADX80137.1]; EF62_1208 [ADX79456.1]
GHnc (1): EF62_pC0052 [ADX81317.1]
GT2 (10): EF62_0015 [ADX78312.1]; EF62_2490 (EpaD) [ADX80699.1]; EF62_2480 (EpaN) [ADX80689.1]; EF62_1261 [ADX79507.1]; EF62_2485 (EpaI) [ADX80694.1]; EF62_2475 [ADX80684.1]; EF62_2465 [ADX80674.1]; EF62_2470 [ADX80679.1]; EF62_2492 (EpaB) [ADX80701.1]; EF62_2683 [ADX80892.1]
GT2+GT2 (1): EF62_2479 (EpaO) [ADX80688.1]
GT4 (3): EF62_2987 [ADX81194.1]; EF62_2986 [ADX81193.1]; EF62_2468 [ADX80677.1]
GT8 (2): EF62_2182 (GspA) [ADX80404.1]; EF62_2181 [ADX80403.1]
GT28 (1): EF62_1428 (MurG) [ADX79672.1]
GT51 (3): EF62_1598 [ADX79825.1]; EF62_1052 [ADX79303.1]; EF62_2114 [ADX80336.1]
GT119 (4): EF62_2676 [ADX80885.1]; EF62_1742 (FtsW) [ADX79969.1]; EF62_2710 (Roda_2) [ADX80919.1]; EF62_1743 (Roda_1) [ADX79970.1]
GTnc (1): EF62_2491 (EpaC) [ADX80700.1]
CE4 (2): EF62_2192 [ADX80414.1]; EF62_0980 [ADX79231.1]
CE7 (1): EF62_1680 (fragment) [ADX79907.1]
CE9 (2): EF62_1760 (Naga_2) [ADX79986.1]; EF62_0121 (Naga_1) [ADX78418.1]
AA10 (2): EF62_0697 [ADX78960.1]; EF62_0300 [ADX78597.1]
CBM32+PL8 (1): EF62_0109 [ADX78406.1]
CBM34+GH13 (1): EF62_1799 (DexC) [ADX80021.1]
CBM50 (1): EF62_0762 [ADX79021.1]

Name of this entry: Enterococcus faecalis 62.